AGORA2 Klebsiella oxytoca ERR2221399: Respiration
Organism: Klebsiella oxytoca ERR2221399
24 reactions and 13 genes.
Reactions are grouped by the subsystem they have in other AGORA2 strains.

- ADP [cytoplasm] + 4 H+ [periplasm] + phosphate [cytoplasm] -> ATP [cytoplasm] + H2O [cytoplasm] + 3 H+ [cytoplasm]. ATP synthase (four protons for one ATP), periplasmatic, no gene assigned.
- 2 H+ [cytoplasm] + 0.5 O2 [cytoplasm] + Ubiquinol-8 [cytoplasm] -> H2O [cytoplasm] + 2 H+ [periplasm] + Ubiquinone-8 [cytoplasm]. cytochrome oxidase bd (ubiquinol-8: 2 protons), periplasmatic, no gene assigned.
- Formate [cytoplasm] + 3 H+ [cytoplasm] + Ubiquinone-8 [cytoplasm] -> CO2 [cytoplasm] + 2 H+ [periplasm] + Ubiquinol-8 [cytoplasm]. formate dehydrogenase (quinone-8: 2 protons), periplasmatic, no gene assigned.
- Reduced FMN + Isethionic acid + O2 -> FMN + glycolaldehyde + H2O + H+ + Sulfite in the cytoplasm. FMNH2-dependent monooxygenase (EC 1.14.14.5), encoded by ERR2221399.contigs.RAST.CDS.5006 or ERR2221399.contigs.RAST.CDS.3964.
- Reduced FMN + methanesulfonate + O2 -> formaldehyde + FMN + H2O + H+ + Sulfite in the cytoplasm. FMNH2-dependent monooxygenase (methanesulfonate) (EC 1.14.14.34, 1.14.14.5, 1.14.14.), encoded by ERR2221399.contigs.RAST.CDS.3964 or ERR2221399.contigs.RAST.CDS.5006.
- ethanesulfonate + Reduced FMN + O2 -> Acetaldehyde + FMN + H2O + H+ + Sulfite in the cytoplasm. FMNH2-dependent monooxygenase (ethanesulfonate), encoded by ERR2221399.contigs.RAST.CDS.3964 or ERR2221399.contigs.RAST.CDS.5006.
- butanesulfonate + Reduced FMN + O2 -> Butanal + FMN + H2O + H+ + Sulfite in the cytoplasm. FMNH2-dependent monooxygenase (butanesulfonate) (EC 1.14.14.5), encoded by ERR2221399.contigs.RAST.CDS.5006 or ERR2221399.contigs.RAST.CDS.3964.
- Reduced FMN + hexanesulfonate + O2 -> FMN + H2O + H+ + hexanal + Sulfite in the cytoplasm. FMN-dependent monooxygenase (hexanesulfonate), encoded by ERR2221399.contigs.RAST.CDS.3964 or ERR2221399.contigs.RAST.CDS.5006.
- Reduced FMN + O2 + sulfoacetate -> FMN + glyoxylate + H2O + H+ + Sulfite in the cytoplasm. FMNH2-dependent monooxygenase (sulfoacetate), encoded by ERR2221399.contigs.RAST.CDS.5006 or ERR2221399.contigs.RAST.CDS.3964.
- Reduced ferredoxin + NADP+ -> Oxidized ferredoxin + H+ + NADPH in the cytoplasm. frdo (EC 1.18.1.2), encoded by ERR2221399.contigs.RAST.CDS.5765.
- Hydrogen [cytoplasm] + 2 H+ [cytoplasm] + Ubiquinone-8 [cytoplasm] -> 2 H+ [periplasm] + Ubiquinol-8 [cytoplasm]. hydrogenase (ubiquinone-8: 2 protons), periplasmatic, no gene assigned.
- H+ + NADH + Ubiquinone-8 -> NAD+ + Ubiquinol-8 in the cytoplasm. NADH dehydrogenase (ubiquinone-8 ) (EC 1.6.5.3), encoded by ERR2221399.contigs.RAST.CDS.3453.
- 4.5 H+ [cytoplasm] + NADH [cytoplasm] + Ubiquinone-8 [cytoplasm] -> 3.5 H+ [periplasm] + NAD+ [cytoplasm] + Ubiquinol-8 [cytoplasm]. NADH dehydrogenase (ubiquinone-8 & 3.5 protons), periplasmatic, no gene assigned.
- 2 H+ [cytoplasm] + Nitrate [cytoplasm] + Ubiquinol-8 [cytoplasm] -> H2O [cytoplasm] + 2 H+ [periplasm] + Nitrite [cytoplasm] + Ubiquinone-8 [cytoplasm]. Nitrate reductase (Ubiquinol-8), periplasmatic, no gene assigned.
- 5 H+ + 3 NADH + Nitrite -> 2 H2O + 3 NAD+ + Ammonium in the cytoplasm. nitrite Reductase (NADH) (EC 1.7.1.15), encoded by ERR2221399.contigs.RAST.CDS.896 and (ERR2221399.contigs.RAST.CDS.5101 or ERR2221399.contigs.RAST.CDS.897) and ERR2221399.contigs.RAST.CDS.5100.
- 5 H+ + 3 NADPH + Nitrite -> 2 H2O + 3 NADP+ + Ammonium in the cytoplasm. Nitrite reductase (NADP) (EC 1.7.1.4), encoded by ERR2221399.contigs.RAST.CDS.5101 or ERR2221399.contigs.RAST.CDS.897 or ERR2221399.contigs.RAST.CDS.896.
- 2 H+ [cytoplasm] + Menaquinol 8 [cytoplasm] + 0.5 O2 [cytoplasm] -> H2O [cytoplasm] + 2 H+ [periplasm] + Menaquinone 8 [cytoplasm]. cytochrome oxidase bd (menaquinol-8: 2 protons), periplasmatic, no gene assigned.
- H+ + Menaquinone 8 + NADH -> Menaquinol 8 + NAD+ in the cytoplasm. NADH dehydrogenase (menaquinone-8 & 0 protons) (EC 1.6.5.3), encoded by ERR2221399.contigs.RAST.CDS.3453.
- Dimethyl sulfoxide + Menaquinol 8 -> Dimethyl sulfide + H2O + Menaquinone 8 in the cytoplasm. Dimethyl sulfoxide reductase (Menaquinol 8) (EC 1.8.5.3), encoded by ERR2221399.contigs.RAST.CDS.4455 and (ERR2221399.contigs.RAST.CDS.4800 or ERR2221399.contigs.RAST.CDS.4457) and (ERR2221399.contigs.RAST.CDS.4456 or ERR2221399.contigs.RAST.CDS.4799).
- 2 H+ [cytoplasm] + Menaquinol 8 [cytoplasm] + Nitrate [cytoplasm] -> H2O [cytoplasm] + 2 H+ [periplasm] + Menaquinone 8 [cytoplasm] + Nitrite [cytoplasm]. Nitrate reductase (Menaquinol-8), periplasmatic, no gene assigned.
- H+ + Menaquinol 8 + Trimethylamine N-oxide -> H2O + Menaquinone 8 + trimethylamine in the cytoplasm. Trimethylamine N-oxide reductase (menaquinol 8) (EC 1.6.6.9), encoded by (ERR2221399.contigs.RAST.CDS.4799 or ERR2221399.contigs.RAST.CDS.4456) and ERR2221399.contigs.RAST.CDS.4455 and (ERR2221399.contigs.RAST.CDS.4457 or ERR2221399.contigs.RAST.CDS.4800).
- 2-Demethylmenaquinol 8 + Dimethyl sulfoxide -> 2-Demethylmenaquinone 8 + Dimethyl sulfide + H2O in the cytoplasm. Dimethyl sulfoxide reductase (Demethylmenaquinol 8) (EC 1.8.5.3), encoded by (ERR2221399.contigs.RAST.CDS.4799 or ERR2221399.contigs.RAST.CDS.4456) and ERR2221399.contigs.RAST.CDS.4455 and (ERR2221399.contigs.RAST.CDS.4800 or ERR2221399.contigs.RAST.CDS.4457).
- 2-Demethylmenaquinone 8 + H+ + NADH -> 2-Demethylmenaquinol 8 + NAD+ in the cytoplasm. NADH dehydrogenase (demethylmenaquinone-8 & 0 protons) (EC 1.6.5.3), encoded by ERR2221399.contigs.RAST.CDS.3453.
- 2-Demethylmenaquinol 8 + H+ + Trimethylamine N-oxide -> 2-Demethylmenaquinone 8 + H2O + trimethylamine in the cytoplasm. Trimethylamine N-oxide reductase (demethylmenaquinol 8) (EC 1.6.6.9), encoded by (ERR2221399.contigs.RAST.CDS.4456 or ERR2221399.contigs.RAST.CDS.4799) and ERR2221399.contigs.RAST.CDS.4455 and (ERR2221399.contigs.RAST.CDS.4800 or ERR2221399.contigs.RAST.CDS.4457).

Genes: ERR2221399.contigs.RAST.CDS.4455, ERR2221399.contigs.RAST.CDS.4800, ERR2221399.contigs.RAST.CDS.4457, ERR2221399.contigs.RAST.CDS.4456, ERR2221399.contigs.RAST.CDS.4799, ERR2221399.contigs.RAST.CDS.5006, ERR2221399.contigs.RAST.CDS.3964, ERR2221399.contigs.RAST.CDS.5765, ERR2221399.contigs.RAST.CDS.3453, ERR2221399.contigs.RAST.CDS.896, ERR2221399.contigs.RAST.CDS.5101, ERR2221399.contigs.RAST.CDS.897, ERR2221399.contigs.RAST.CDS.5100